Organism: Halococcus saccharolyticus DSM 5350. Proteins placed by automatic annotation (unreviewed entries).

Member: GTP cyclohydrolase IV (EC 3.5.4.39). Genes: mptA (C449_15092, M0MFV8)
  GTP + H2O = 7,8-dihydroneopterin 2',3'-cyclic phosphate + formate + diphosphate + H(+) [RHEA:25860]
Member: beta-ribofuranosylphenol 5'-phosphate synthase (EC 2.4.2.54). Genes: C449_10503 (M0MFC0)
  5-phospho-alpha-D-ribose 1-diphosphate + 4-hydroxybenzoate + H(+) = 4-(beta-D-ribofuranosyl)phenol 5'-phosphate + CO2 + diphosphate [RHEA:48556]

Pathway: 5,6,7,8-tetrahydromethanopterin biosynthesis (cofactor biosynthesis) in Halococcus saccharolyticus DSM 5350.
